Pathway: Other glycan degradation - Kutzneria sp. CA-103260
KEGG pathway kut00511
Organism: Kutzneria sp. CA-103260 (Prokaryotes > Bacteria > Actinomycetota > Kutzneria)
Projected from a reference pathway through KEGG orthologs, so not all of it need apply to this organism.
Class: Metabolism > Glycan biosynthesis and metabolism

Genes
* lacZ_3 (JJ691_61310): beta-galactosidase [K01190; EC 3.2.1.23]
* JJ691_101570: beta-N-acetylhexosaminidase [K12373; EC 3.2.1.52]
* nagZ_3 (JJ691_27500): beta-N-acetylhexosaminidase [K12373; EC 3.2.1.52]
* JJ691_37660: beta-N-acetylhexosaminidase [K12373; EC 3.2.1.52]
* JJ691_72810: beta-N-acetylhexosaminidase [K12373; EC 3.2.1.52]
* JJ691_88870: beta-N-acetylhexosaminidase [K12373; EC 3.2.1.52]
* JJ691_02750: alpha-mannosidase [K01191; EC 3.2.1.24]
* JJ691_15070: alpha-mannosidase [K01191; EC 3.2.1.24]
* JJ691_98460: alpha-mannosidase [K01191; EC 3.2.1.24]
* csxA (JJ691_17250): Exo-beta-D-glucosaminidase [K01192; EC 3.2.1.25]
* JJ691_34070: beta-mannosidase [K01192; EC 3.2.1.25]
* JJ691_15000: alpha-L-fucosidase [K01206; EC 3.2.1.51]
* JJ691_20980: Alpha-L-fucosidase [K01206; EC 3.2.1.51]
* JJ691_23600: alpha-L-fucosidase [K01206; EC 3.2.1.51]
* JJ691_88140: alpha-L-fucosidase [K01206; EC 3.2.1.51]
* JJ691_50530: large hypothetical protein [K15923; EC 3.2.1.51]
* JJ691_102960: glycosyl hydrolase [K01201; EC 3.2.1.45]
* JJ691_38450: glycosyl hydrolase [K01201; EC 3.2.1.45]
* srfJ_1 (JJ691_51400): glucosylceramidase [K01201; EC 3.2.1.45]
* srfJ_2 (JJ691_51810): glucosylceramidase [K01201; EC 3.2.1.45]
